Type V secretion system in Acinetobacter baumannii ATCC 17978-VU

Genome GCF_001593425.2 (Gammaproteobacteria); 2 of 4 orthologous groups present.

- TamB, Autotransporter translocation and assembly protein TamB (COG2911): AUO97_RS18780 (WP_000852513.1, 1501 aa)
- Hia, Type Vc autotransporter adhesin, Ata/Hia family (COG5295): AUO97_RS12375 (WP_001045587.1, 1873 aa)
Not found in this genome: FhaC (COG2831), EstA (COG5571)
